# Sema7a
Organism: Mus musculus (translated from human by orthology)
Identifier: Q9QUR8
Protein name: Semaphorin-7A

Regulation collected from pathway and interaction resources:
- Plxnc1 (Plexin-C1) acts on Sema7a [HINT, HPMR, HPRD, InnateDB, IntAct, Lit-BM-17, Ramilowski2015; PMID 29743476, 20727575, 10520995]
- Ar (Androgen receptor) regulates transcription of Sema7a [HTRIdb; PMID 20610535]
- Binding partners, no direction known: Abl1 [DOMINO, SPIKE; PMID 17474147]; Fyn [DOMINO, SPIKE; PMID 17474147]; Nck1 [DOMINO, SPIKE; PMID 17474147]; Sema7a [HINT, HPRD; PMID 20727575, 17377534]